Organism: Hydrogenophaga crocea. Proteins placed by automatic annotation (unreviewed entries).

Sub-pathway: L-histidine from 5-phospho-alpha-D-ribose 1-diphosphate
Step 1 of 9: ATP phosphoribosyltransferase (EC 2.4.2.17). Genes: hisG (G9Q37_20875, A0A6G8IMU8)
  1-(5-phospho-beta-D-ribosyl)-ATP + diphosphate = 5-phospho-alpha-D-ribose 1-diphosphate + ATP [RHEA:18473]
Step 2 of 9: phosphoribosyl-ATP diphosphatase (EC 3.6.1.31). Genes: hisE (G9Q37_20915, A0A6G8IMQ7)
  1-(5-phospho-beta-D-ribosyl)-ATP + H2O = 1-(5-phospho-beta-D-ribosyl)-5'-AMP + diphosphate + H(+) [RHEA:22828]
Step 3 of 9: phosphoribosyl-AMP cyclohydrolase (EC 3.5.4.19); phosphoribosyl-ATP diphosphatase (EC 3.6.1.31). Genes: hisI (G9Q37_20910, A0A6G8IN96)
  1-(5-phospho-beta-D-ribosyl)-5'-AMP + H2O = 1-(5-phospho-beta-D-ribosyl)-5-[(5-phospho-beta-D-ribosylamino)methylideneamino]imidazole-4-carboxamide [RHEA:20049]
  1-(5-phospho-beta-D-ribosyl)-ATP + H2O = 1-(5-phospho-beta-D-ribosyl)-5'-AMP + diphosphate + H(+) [RHEA:22828]
Step 4 of 9: 1-(5-phosphoribosyl)-5-[(5-phosphoribosylamino)methylideneamino]imidazole-4-carboxamide isomerase (EC 5.3.1.16). Genes: hisA (G9Q37_20900, A0A6G8IN63)
  1-(5-phospho-beta-D-ribosyl)-5-[(5-phospho-beta-D-ribosylamino)methylideneamino]imidazole-4-carboxamide = 5-[(5-phospho-1-deoxy-D-ribulos-1-ylimino)methylamino]-1-(5-phospho-beta-D-ribosyl)imidazole-4-carboxamide [RHEA:15469]
Step 5 of 9: imidazole glycerol-phosphate synthase (EC 4.3.2.10). Genes: hisF (G9Q37_20905, A0A6G8IMV9)
  5-[(5-phospho-1-deoxy-D-ribulos-1-ylimino)methylamino]-1-(5-phospho-beta-D-ribosyl)imidazole-4-carboxamide + L-glutamine = D-erythro-1-(imidazol-4-yl)glycerol 3-phosphate + 5-amino-1-(5-phospho-beta-D-ribosyl)imidazole-4-carboxamide + L-glutamate + H(+) [RHEA:24793]
Step 5 of 9: imidazole glycerol-phosphate synthase (EC 4.3.2.10); glutaminase (EC 3.5.1.2). Genes: hisH (G9Q37_18380, A0A6G8ILT4), hisH (G9Q37_20895, A0A6G8IMK7)
  5-[(5-phospho-1-deoxy-D-ribulos-1-ylimino)methylamino]-1-(5-phospho-beta-D-ribosyl)imidazole-4-carboxamide + L-glutamine = D-erythro-1-(imidazol-4-yl)glycerol 3-phosphate + 5-amino-1-(5-phospho-beta-D-ribosyl)imidazole-4-carboxamide + L-glutamate + H(+) [RHEA:24793]
  L-glutamine + H2O = L-glutamate + NH4(+) [RHEA:15889]
Step 6 of 9: imidazoleglycerol-phosphate dehydratase (EC 4.2.1.19). Genes: hisB (G9Q37_20890, A0A6G8IN38)
  D-erythro-1-(imidazol-4-yl)glycerol 3-phosphate = 3-(imidazol-4-yl)-2-oxopropyl phosphate + H2O [RHEA:11040]
Step 7 of 9: histidinol-phosphate transaminase (EC 2.6.1.9). Genes: hisC (G9Q37_20885, A0A6G8IN31)
  L-histidinol phosphate + 2-oxoglutarate = 3-(imidazol-4-yl)-2-oxopropyl phosphate + L-glutamate [RHEA:23744]
Step 9 of 9: histidinol dehydrogenase (EC 1.1.1.23). Genes: hisD (G9Q37_20880, A0A6G8IMN2)
  L-histidinol + 2 NAD(+) + H2O = L-histidine + 2 NADH + 3 H(+) [RHEA:20641]

Not placed at a step:
Other members. Genes: hisZ (G9Q37_08575, A0A6G8IGB5)

Pathway: L-histidine biosynthesis (amino-acid biosynthesis) in Hydrogenophaga crocea.
